Pathway: Folate biosynthesis - Volvox carteri f. nagariensis
KEGG pathway vcn00790
Organism: Volvox carteri f. nagariensis (Eukaryotes > Plants > Green algae > Chlorophyceae)
The steps and any description are KEGG's general ones. This genome's genes are matched to them by orthology.
Class: Metabolism > Metabolism of cofactors and vitamins

[Molybdenum cofactor biosynthesis, GTP => molybdenum cofactor (module M00880, partly present)]
(1) GTP => (8S)-3',8-Cyclo-7,8-dihydroguanosine 5'-triphosphate. Reaction R09394. No gene is listed for this step.
(2) (8S)-3',8-Cyclo-7,8-dihydroguanosine 5'-triphosphate => Precursor Z. (8S)-3',8-Cyclo-7,8-dihydroguanosine 5'-triphosphate + H2O <=> Precursor Z + Diphosphate (R11372, EC 4.6.1.17). Catalysed by cyclic pyranopterin monophosphate synthase: VOLCADRAFT_61540.
(3) Precursor Z => Molybdopterin. Precursor Z + 2 Thiocarboxy-[sulfur-carrier protein] <=> Molybdopterin + 2 Sulfur-carrier protein (R09395, EC 2.8.1.12). Catalysed by molybdopterin synthase catalytic subunit: VOLCADRAFT_61348.
(4) Molybdopterin => Adenylated molybdopterin. ATP + Molybdopterin <=> Diphosphate + Adenylated molybdopterin (R09726, EC 2.7.7.75). Catalysed by gephyrin: VOLCADRAFT_90518.
(5) Adenylated molybdopterin => Molybdoenzyme molybdenum cofactor. Adenylated molybdopterin + Molybdate <=> Molybdoenzyme molybdenum cofactor + AMP + H2O (R09735, EC 2.10.1.1). Catalysed by gephyrin: VOLCADRAFT_90518.

[Further reactions]
* 7,8-Dihydroneopterin 3'-triphosphate => 7,8-Dihydroneopterin. 7,8-Dihydroneopterin 3'-triphosphate + 3 H2O <=> 7,8-Dihydroneopterin + 3 Orthophosphate (R04620, EC 3.1.3.1). Catalysed by alkaline phosphatase D: VOLCADRAFT_91850.
* 7,8-Dihydroneopterin => 6-(Hydroxymethyl)-7,8-dihydropterin. 7,8-Dihydroneopterin <=> Glycolaldehyde + 6-(Hydroxymethyl)-7,8-dihydropterin (R03504, EC 4.1.2.25). Catalysed by 7,8-dihydroneopterin aldolase/epimerase/oxygenase: VOLCADRAFT_81158.
* Dihydropteroate => Dihydrofolate. ATP + Dihydropteroate + L-Glutamate <=> ADP + Orthophosphate + Dihydrofolate (R02237, EC 6.3.2.12, 6.3.2.17). Catalysed by folylpolyglutamate synthase: VOLCADRAFT_93841; dihydrofolate synthase: VOLCADRAFT_116089.
* Dihydrofolate <=> Tetrahydrofolate. Tetrahydrofolate + NAD+ <=> Dihydrofolate + NADH + H+ (R00936, EC 1.5.1.3). Catalysed by dihydrofolate reductase / thymidylate synthase: VOLCADRAFT_66296.
* Dihydrofolate <=> Tetrahydrofolate. Tetrahydrofolate + NADP+ <=> Dihydrofolate + NADPH + H+ (R00939, EC 1.5.1.3). Catalysed by dihydrofolate reductase / thymidylate synthase: VOLCADRAFT_66296.
* GTP => 2,5-Diamino-6-(5-phospho-D-ribosylamino)pyrimidin-4(3H)-one. GTP + 4 H2O <=> Formate + 2,5-Diamino-6-(5-phospho-D-ribosylamino)pyrimidin-4(3H)-one + 2 Orthophosphate (R00425, EC 3.5.4.25). Catalysed by 3,4-dihydroxy 2-butanone 4-phosphate synthase / GTP cyclohydrolase II: VOLCADRAFT_61351.
* 7,8-Dihydroneopterin => 7,8-Dihydroxanthopterin. 7,8-Dihydroneopterin + Oxygen <=> 7,8-Dihydroxanthopterin + Formate + Glycolaldehyde (R11037, EC 1.13.11.81). Catalysed by 7,8-dihydroneopterin aldolase/epimerase/oxygenase: VOLCADRAFT_81158.
* 7,8-Dihydroneopterin <=> 7,8-Dihydromonapterin (R11073, EC 5.1.99.8). Catalysed by 7,8-dihydroneopterin aldolase/epimerase/oxygenase: VOLCADRAFT_81158.
* 4-(beta-D-Ribofuranosyl)aniline 5'-phosphate + 6-Hydroxymethyl-7,8-dihydropterin diphosphate => N-[(7,8-Dihydropterin-6-yl)methyl]-4-(beta-D-ribofuranosyl)aniline 5'-phosphate. 6-Hydroxymethyl-7,8-dihydropterin diphosphate + 4-(beta-D-Ribofuranosyl)aniline 5'-phosphate <=> N-[(7,8-Dihydropterin-6-yl)methyl]-4-(beta-D-ribofuranosyl)aniline 5'-phosphate + Diphosphate (R10339, EC 2.5.1.105). Catalysed by 7,8-dihydropterin-6-yl-methyl-4-(beta-D-ribofuranosyl)aminobenzene 5'-phosphate synthase: VOLCADRAFT_89597.
* Dihydrofolate <=> Folate. Dihydrofolate + NAD+ <=> Folate + NADH + H+ (R02235, EC 1.5.1.3). Catalysed by dihydrofolate reductase / thymidylate synthase: VOLCADRAFT_66296.
* Folate => Tetrahydrofolate. Tetrahydrofolate + 2 NAD+ <=> Folate + 2 NADH + 2 H+ (R00937, EC 1.5.1.3). Catalysed by dihydrofolate reductase / thymidylate synthase: VOLCADRAFT_66296.
* Tetrahydrofolate <=> THF-L-glutamate. ATP + Tetrahydrofolate + L-Glutamate <=> ADP + Orthophosphate + THF-L-glutamate (R00942, EC 6.3.2.17). Catalysed by folylpolyglutamate synthase: VOLCADRAFT_93841.
* Folate => Tetrahydrofolate. Tetrahydrofolate + 2 NADP+ <=> Folate + 2 NADPH + 2 H+ (R00940, EC 1.5.1.3). Catalysed by dihydrofolate reductase / thymidylate synthase: VOLCADRAFT_66296.
* Dihydrofolate <=> Folate. Dihydrofolate + NADP+ <=> Folate + NADPH + H+ (R02236, EC 1.5.1.3). Catalysed by dihydrofolate reductase / thymidylate synthase: VOLCADRAFT_66296.
* 6-Pyruvoyltetrahydropterin => 6-Lactoyl-5,6,7,8-tetrahydropterin. 6-Lactoyl-5,6,7,8-tetrahydropterin + NADP+ <=> 6-Pyruvoyltetrahydropterin + NADPH + H+ (R04285, EC 1.1.1.184). Catalysed by carbonyl reductase 1: VOLCADRAFT_121544.
* 4a-Hydroxytetrahydrobiopterin => Dihydrobiopterin. 4a-Hydroxytetrahydrobiopterin <=> Dihydrobiopterin + H2O (R04734, EC 4.2.1.96). Catalysed by 4a-hydroxytetrahydrobiopterin dehydratase: VOLCADRAFT_91715.
* Sepiapterin => 7,8-Dihydrobiopterin. 7,8-Dihydrobiopterin + NADP+ <=> Sepiapterin + NADPH + H+ (R02975, EC 1.1.1.184). Catalysed by carbonyl reductase 1: VOLCADRAFT_121544.
* Molybdoenzyme molybdenum cofactor => Thio-molybdenum cofactor. Molybdoenzyme molybdenum cofactor + L-Cysteine + Reduced acceptor + H+ <=> Thio-molybdenum cofactor + L-Alanine + H2O + Acceptor (R11583, EC 2.8.1.9). Catalysed by molybdenum cofactor sulfurtransferase: VOLCADRAFT_40621, VOLCADRAFT_64703.
* Chorismate => 4-Amino-4-deoxychorismate. Chorismate + L-Glutamine <=> 4-Amino-4-deoxychorismate + L-Glutamate (R01716, EC 2.6.1.85). Catalysed by para-aminobenzoate synthetase: adc1 (VOLCADRAFT_56121).
* 4-Amino-4-deoxychorismate => 4-Aminobenzoate. 4-Amino-4-deoxychorismate <=> 4-Aminobenzoate + Pyruvate (R05553, EC 4.1.3.38). Catalysed by 4-amino-4-deoxychorismate lyase: VOLCADRAFT_73975.
* THF-polyglutamate <=> THF-polyglutamate. ATP + THF-polyglutamate(n) + L-Glutamate <=> ADP + Orthophosphate + THF-polyglutamate(n+1) (R04241, EC 6.3.2.17). Catalysed by folylpolyglutamate synthase: VOLCADRAFT_93841.
* THF-polyglutamate => Tetrahydrofolate. THF-polyglutamate + (n-1) H2O <=> Tetrahydrofolate + (n-1) L-Glutamate (R04242, EC 3.4.19.9). Catalysed by gamma-glutamyl hydrolase: VOLCADRAFT_102798, VOLCADRAFT_106317.
